Lipoprotein biosynthesis (diacylglyceryl transfer) in Roseovarius indicus

Class: Protein modification. Proteins placed by automatic annotation (unreviewed entries).

Member: phosphatidylglycerol--prolipoprotein diacylglyceryl transferase (EC 2.5.1.145). Genes: lgt (XM52_26700, A0A0T5P141), lgt (XM52_17305, A0A0T5P6V8)
  L-cysteinyl-[prolipoprotein] + a 1,2-diacyl-sn-glycero-3-phospho-(1'-sn-glycerol) = an S-1,2-diacyl-sn-glyceryl-L-cysteinyl-[prolipoprotein] + sn-glycerol 1-phosphate + H(+) [RHEA:56712]
